Glycolysis in Parapontixanthobacter aurantiacus

Class: Carbohydrate degradation. Proteins placed by automatic annotation (unreviewed entries).

Sub-pathway: D-glyceraldehyde 3-phosphate and glycerone phosphate from D-glucose
Step 2 of 4: glucose-6-phosphate isomerase (EC 5.3.1.9). Genes: pgi (GRI38_06315, A0A844ZEH2)
  alpha-D-glucose 6-phosphate = beta-D-fructose 6-phosphate [RHEA:11816]

Sub-pathway: D-glyceraldehyde 3-phosphate from glycerone phosphate
Step 1 of 1: triose-phosphate isomerase (EC 5.3.1.1). Genes: tpiA (GRI38_04925, A0A844ZDY2)
  D-glyceraldehyde 3-phosphate = dihydroxyacetone phosphate [RHEA:18585]

Sub-pathway: pyruvate from D-glyceraldehyde 3-phosphate
Step 2 of 5: phosphoglycerate kinase (EC 2.7.2.3). Genes: pgk (GRI38_03810, A0A844ZHE3)
  (2R)-3-phosphoglycerate + ATP = (2R)-3-phospho-glyceroyl phosphate + ADP [RHEA:14801]
Step 3 of 5: phosphoglycerate mutase (2,3-diphosphoglycerate-dependent) (EC 5.4.2.11); phosphoglycerate mutase (2,3-diphosphoglycerate-independent) (EC 5.4.2.12). Genes: gpmA (GRI38_11955, A0A844ZG44)
  (2R)-2-phosphoglycerate = (2R)-3-phosphoglycerate [RHEA:15901]
Step 4 of 5: phosphopyruvate hydratase (EC 4.2.1.11). Genes: eno (GRI38_04190, A0A844ZD74)
  (2R)-2-phosphoglycerate = phosphoenolpyruvate + H2O [RHEA:10164]
Step 5 of 5: pyruvate kinase (EC 2.7.1.40). Genes: pyk (GRI38_09470, A0A844ZH21)
  pyruvate + ATP = phosphoenolpyruvate + ADP + H(+) [RHEA:18157]

Not placed at a step:
Other members. Genes: GRI38_03815 (A0A844ZDX3)
